A KEGG organism pathway
Organism: Methylocystis parvus (Prokaryotes > Bacteria > Alphaproteobacteria > Methylocystis)
The steps and any description are KEGG's general ones. This genome's genes are matched to them by orthology.
Only part of this genome's gene assignments is listed here.

[Reactions]
2,5-Dichloro-carboxymethylenebut-2-en-4-olide => 2,5-Dichloro-4-oxohex-2-enedioate. 2,5-Dichloro-carboxymethylenebut-2-en-4-olide + H2O <=> 2,5-Dichloro-4-oxohex-2-enedioate (R06835, EC 3.1.1.45). Catalysed by carboxymethylenebutenolidase: F7D14_10085, F7D14_11910.
Chloroacetic acid => Glycolate. Chloroacetic acid + H2O <=> Glycolate + Hydrochloric acid (R05287, EC 3.8.1.3). Catalysed by haloacetate dehalogenase: F7D14_06610.
cis-2-Chloro-4-carboxymethylenebut-2-en-1,4-olide => 2-Chloromaleylacetate. cis-2-Chloro-4-carboxymethylenebut-2-en-1,4-olide + H2O <=> 2-Chloromaleylacetate (R05511, EC 3.1.1.45). Catalysed by carboxymethylenebutenolidase: F7D14_10085, F7D14_11910.
trans-4-Carboxymethylenebut-2-en-4-olide => 2-Maleylacetate. trans-4-Carboxymethylenebut-2-en-4-olide + H2O <=> 2-Maleylacetate (R06838, EC 3.1.1.45). Catalysed by carboxymethylenebutenolidase: F7D14_10085, F7D14_11910.
cis-4-Carboxymethylenebut-2-en-4-olide => 2-Maleylacetate. cis-4-Carboxymethylenebut-2-en-4-olide + H2O <=> 2-Maleylacetate (R03893, EC 3.1.1.45). Catalysed by carboxymethylenebutenolidase: F7D14_10085, F7D14_11910.
Protoanemonin => cis-Acetylacrylate. Protoanemonin + H2O <=> cis-Acetylacrylate (R05510, EC 3.1.1.45). Catalysed by carboxymethylenebutenolidase: F7D14_10085, F7D14_11910.
2,3,5-Trichlorodienelactone => 2,3,5-Trichloromaleylacetate. 2,3,5-Trichlorodienelactone + H2O <=> 2,3,5-Trichloromaleylacetate (R09136, EC 3.1.1.45). Catalysed by carboxymethylenebutenolidase: F7D14_10085, F7D14_11910.

This pathway is Chlorocyclohexane and chlorobenzene degradation - Methylocystis parvus.
KEGG pathway mpar00361
Class: Metabolism > Xenobiotics biodegradation and metabolism
